Organism: Miniimonas S16, genome GCF_003074035.1 (Actinomycetota); 8 of 12 orthologous groups of one pathway present.

- AtpA, FoF1-type ATP synthase, alpha subunit (COG0056; EC 7.1.2.2): DCS86_RS03880 (WP_108717896.1, 543 aa)
- AtpD, FoF1-type ATP synthase, beta subunit (COG0055; EC 7.1.2.2): DCS86_RS03870 (WP_108717894.1, 492 aa)
- AtpG, FoF1-type ATP synthase, gamma subunit (COG0224; EC 7.1.2.2): DCS86_RS03875 (WP_108717895.1, 296 aa)
- AtpH, FoF1-type ATP synthase, delta subunit (COG0712; EC 7.1.2.2): DCS86_RS03885 (WP_108717897.1, 270 aa)
- AtpC, FoF1-type ATP synthase, epsilon subunit (COG0355; EC 7.1.2.2): DCS86_RS03865 (WP_108717893.1, 84 aa)
- AtpB, FoF1-type ATP synthase, membrane subunit a (COG0356; EC 7.1.2.2): DCS86_RS03900 (WP_234417749.1, 262 aa)
- AtpF, FoF1-type ATP synthase, membrane subunit b or b' (COG0711; EC 7.1.2.2): DCS86_RS03890 (WP_108717898.1, 195 aa)
- AtpE, FoF1-type ATP synthase, membrane subunit c/Archaeal/vacuolar-type H+-ATPase, subunit K (COG0636; EC 7.1.2.2): DCS86_RS03895 (WP_108717899.1, 73 aa)
Not found in this genome: AtpI (COG3312), AtpZ (COG5336), Atp1 (COG5756), AtpR (COG5757)

Pathway or system: FoF1-type ATP synthase.
